Pathway: Ubiquinone and other terpenoid-quinone biosynthesis - Gulosibacter molinativorax
KEGG pathway gmn00130
Organism: Gulosibacter molinativorax (Prokaryotes > Bacteria > Actinomycetota > Gulosibacter)
The steps and any description are KEGG's general ones. This genome's genes are matched to them by orthology.
Class: Metabolism > Metabolism of cofactors and vitamins

Ubiquinone (UQ), also called coenzyme Q, and plastoquinone (PQ) are electron carriers in oxidative phosphorylation and photosynthesis, respectively. The quinoid nucleus of ubiquinone is derived from the shikimate pathway; 4-hydroxybenzoate is directly formed from chorismate in bacteria, while it can be formed from either chorismate or tyrosine in yeast. The following biosynthesis of terpenoid moiety involves reactions of prenylation, decarboxylation, and three hydroxylations alternating with three methylations. The order of these reactions are somewhat different between bacteria and yeast. Phylloquinone (vitamin K1), menaquinone (vitamin K2), and tocopherol (vitamin E) are fat-soluble vitamins. Phylloquinone is a compound present in all photosynthetic plants serving as a cofactor for photosystem I-mediated electron transport. Menaquinone is an obligatory component of the electron-transfer pathway in bacteria.

Reactions:
* (1R,6R)-6-Hydroxy-2-succinylcyclohexa-2,4-diene-1-carboxylate => 2-Succinylbenzoate. 2-Succinylbenzoate + H2O <=> (1R,6R)-6-Hydroxy-2-succinylcyclohexa-2,4-diene-1-carboxylate (R04031, EC 4.2.1.113). Catalysed by o-succinylbenzoate synthase: menC (GMOLON4_2726).
* 2-Succinylbenzoyl-CoA <=> 1,4-Dihydroxy-2-naphthoyl-CoA. 2-Succinylbenzoyl-CoA <=> 1,4-Dihydroxy-2-naphthoyl-CoA + H2O (R07263, EC 4.1.3.36). Catalysed by naphthoate synthase: menB (GMOLON4_2730).
* 2-Methoxy-6-all-trans-polyprenyl-1,4-benzoquinol => 5-Methoxy-2-methyl-3-(all-trans-polyprenyl)benzene-1,4-diol. S-Adenosyl-L-methionine + 2-Methoxy-6-all-trans-polyprenyl-1,4-benzoquinol <=> S-Adenosyl-L-homocysteine + 5-Methoxy-2-methyl-3-(all-trans-polyprenyl)benzene-1,4-diol (R09737, EC 2.1.1.201). Catalysed by demethylmenaquinone methyltransferase / 2-methoxy-6-polyprenyl-1,4-benzoquinol methylase: menG (GMOLON4_2742).
* 1,4-Dihydroxy-2-naphthoate + all-trans-Polyprenyl diphosphate => Demethylmenaquinol. all-trans-Polyprenyl diphosphate + 1,4-Dihydroxy-2-naphthoate <=> Demethylmenaquinol + Diphosphate + CO2 (R10757, EC 2.5.1.74). Catalysed by 1,4-dihydroxy-2-naphthoate polyprenyltransferase: menA (GMOLON4_2732).
* Demethylmenaquinol => Menaquinol. Demethylmenaquinol + S-Adenosyl-L-methionine <=> Menaquinol + S-Adenosyl-L-homocysteine (R09736, EC 2.1.1.163). Catalysed by demethylmenaquinone methyltransferase / 2-methoxy-6-polyprenyl-1,4-benzoquinol methylase: menG.
* Phylloquinone => Phylloquinol. Phylloquinone + NADH + H+ <=> Phylloquinol + NAD+ (R03816, EC 1.6.5.2). Catalysed by NAD(P)H dehydrogenase (quinone): qorB (GMOLON4_1656).
* Menaquinone => Menaquinol. Menaquinone + H+ + NADH <=> Menaquinol + NAD+ (R02964, EC 1.6.5.2). Catalysed by NAD(P)H dehydrogenase (quinone): qorB.
* 2-Polyprenyl-6-methoxy-1,4-benzoquinone + S-Adenosyl-L-methionine <=> 2-Polyprenyl-3-methyl-6-methoxy-1,4-benzoquinone + S-Adenosyl-L-homocysteine (R08774). Catalysed by demethylmenaquinone methyltransferase / 2-methoxy-6-polyprenyl-1,4-benzoquinol methylase: menG.

Compounds on the reference map, across all species:
L-Tyrosine; 4-Hydroxybenzoate; p-Coumaroyl-CoA; Chorismate; Geranyl diphosphate; Geranylgeranyl diphosphate; Ubiquinol; trans-Cinnamate; Homogentisate; 4-Coumarate; Menaquinone; Isochorismate; 3-(4-Hydroxyphenyl)pyruvate; Phylloquinone; alpha-Tocopherol; gamma-Tocopherol; 2-Succinylbenzoate; 4-Hydroxybenzoyl-CoA; 2-Succinylbenzoyl-CoA; Phylloquinol; 1,4-Dihydroxy-2-naphthoate; (R)-3-(4-Hydroxyphenyl)lactate; 4-(beta-D-Glucosyloxy)benzoate; all-trans-Nonaprenyl diphosphate; Phytyl diphosphate; 2-Polyprenylphenol; (1R,6R)-6-Hydroxy-2-succinylcyclohexa-2,4-diene-1-carboxylate; Menaquinol; all-trans-Polyprenyl diphosphate; 4-Hydroxy-3-polyprenylbenzoate; Vitamin K1 epoxide; Spirodilactone; Geranylhydroquinone; 2-Phytyl-1,4-naphthoquinone; delta-Tocopherol; beta-Tocopherol; alpha-Tocotrienol; beta-Tocotrienol; gamma-Tocotrienol; delta-Tocotrienol; 1,4-Dihydroxy-2-naphthoyl-CoA; 2-Methyl-6-phytylquinol; 2,3-Dimethyl-5-phytylquinol; 2-Succinyl-5-enolpyruvyl-6-hydroxy-3-cyclohexene-1-carboxylate; Plastoquinol-9; Futalosine; Dehypoxanthine futalosine; Cyclic dehypoxanthine futalosine; 1,4-Dihydroxy-6-naphthoate; Shikonin; 2-Polyprenyl-6-hydroxyphenol; 2-Polyprenyl-6-methoxyphenol; 3,4-Dihydroxy-5-polyprenylbenzoate; 3-Methoxy-4-hydroxy-5-polyprenylbenzoate; 2-Methyl-6-solanyl-1,4-benzoquinol; Geranyl-hydroxybenzoate; 3''-Hydroxy-geranylhydroquinone; Deoxyshikonin; Dihydroechinofuran; Dihydroshikonofuran; Demethylmenaquinol; 2-Methoxy-6-all-trans-polyprenyl-1,4-benzoquinol; 5-Methoxy-2-methyl-3-(all-trans-polyprenyl)benzene-1,4-diol; 2,3-Epoxymenaquinone; 6-Geranylgeranyl-2-methylbenzene-1,4-diol; 6-Geranylgeranyl-2,3-dimethylbenzene-1,4-diol; 3-[(1-Carboxyvinyl)oxy]benzoate; 6-Amino-6-deoxyfutalosine; Demethylphylloquinol; 3-Demethylubiquinol; 2-Carboxy-1,4-naphthoquinone

Related pathways:
* Oxidative phosphorylation; Phenylalanine, tyrosine and tryptophan biosynthesis; Terpenoid backbone biosynthesis
